Mureine biosynthesis in SAR92 clade bacterium H455

Genome GCA_024802545.1 (Gammaproteobacteria); 10 of 11 orthologous groups present.

- MurA, UDP-N-acetylglucosamine enolpyruvyl transferase (COG0766; EC 2.5.1.7): NYF23_02950 (UVW35580.1, 420 aa)
- MurB, UDP-N-acetylmuramate dehydrogenase (COG0812; 1.3.1.98): NYF23_08320 (UVW34038.1, 339 aa)
- MurC, UDP-N-acetylmuramate-alanine ligase (COG0773; EC 6.3.2.8): NYF23_01680 (UVW35331.1, 471 aa), NYF23_04710 (UVW35912.1, 483 aa)
- MurD, UDP-N-acetylmuramoylalanine-D-glutamate ligase (COG0771; EC 6.3.2.9): NYF23_04695 (UVW35910.1, 454 aa)
- MurE, UDP-N-acetylmuramyl tripeptide synthase (COG0769; EC 6.3.2.13): NYF23_04680 (UVW35907.1, 512 aa)
- MurF, UDP-N-acetylmuramyl pentapeptide synthase (COG0770; EC 6.3.2.10): NYF23_04685 (UVW35908.1, 455 aa)
- Rfe, UDP-N-acetylmuramyl pentapeptide phosphotransferase/UDP-N-acetylglucosamine-1-phosphate transferase (COG0472; EC 2.7.8.13): NYF23_04690 (UVW35909.1, 360 aa), NYF23_05740 (UVW36112.1, 365 aa), NYF23_05745 (UVW36113.1, 384 aa), NYF23_05865 (UVW36137.1, 355 aa)
- MurG, UDP-N-acetylglucosamine:LPS N-acetylglucosamine transferase (COG0707; EC 2.4.1.227): NYF23_04705 (UVW36328.1, 351 aa)
- DdlA, D-alanine-D-alanine ligase (COG1181; EC 6.3.2.4): NYF23_04715 (UVW35913.1, 302 aa)
- Alr, Alanine racemase (COG0787; EC 5.1.1.1): NYF23_06190 (UVW36194.1, 358 aa)
Not found in this genome: MurI (COG0796)
